Membrane Lipid Metabolism in Levilinea saccharolytica KIBI 1
Subsystem of EMBL GEMs Levilinea saccharolytica KIBI 1, a genome-scale metabolic model of Levilinea saccharolytica KIBI 1. It holds 6 reactions and 3 genes.
The model file names no subsystems; reactions are grouped by the subsystem or pathway that their identifiers have in BiGG, VMH, KEGG or MetaCyc, so a group may be only a fragment of its pathway.

1. Acetyl-CoA C-acetyltransferase (ACACT1r), EC 2.3.1.9
   2 Acetyl-CoA <-> Acetoacetyl-CoA + CoA  (cytosol)
   Genes: WP_062418819.1

2. Acetyl-CoA carboxylase (ACCOAC), EC 6.4.1.2
   Acetyl-CoA + ATP + Bicarbonate -> ADP + H+ + Malonyl-CoA + Phosphate  (cytosol)
   Genes: WP_062418666.1 and WP_062419680.1

3. Malonyl-CoA-ACP transacylase (MCOATA), EC 2.3.1.86
   Acyl carrier protein + Malonyl-CoA <-> CoA + Malonyl-[acyl-carrier protein]  (cytosol)

4. Fatty acid biosynthesis (n-C14:0) (C140SN)
   Acetoacetyl-ACP + 17 H+ + 5 Malonyl-[acyl-carrier protein] + 12 NADPH -> 5 Acyl carrier protein + 5 CO2 + 6 H2O + Myristoyl-ACP (n-C14:0ACP) + 12 NADP+  (cytosol)

5. Beta-ketoacyl-ACP synthase (2) (KAS15), EC 2.3.1.180
   Acetyl-CoA + H+ + Malonyl-[acyl-carrier protein] -> Acetoacetyl-ACP + CO2 + CoA  (cytosol)

6. Acyl-CoA dehydrogenase (butanoyl-CoA) (ACOAD1f), EC 1.3.99.3
   Butanoyl-CoA + FAD <-> Crotonoyl-CoA + FADH2  (cytosol)

Genes: WP_062418819.1, WP_062418666.1, WP_062419680.1